# RNA biosynthesis > RNA polymerase II-dependent transcription > transcription co-activation > MEDIATOR complex > head module > component MED17

Organism: Avicennia marina
Source: MapMan bin assignment (PLAZA 5.0)

Genes assigned to this bin (1):
- MSTRG.14036

Identifier: 15.3.4.4.1.4
Parent bin: RNA biosynthesis > RNA polymerase II-dependent transcription > transcription co-activation > MEDIATOR complex > head module
